A pathway in Sus scrofa.

How the pathway is wired:
- Spermidine leads to [Cellular Proliferation] (dashed line)
- Spermidine inhibits pyruvate:AMD1 complex
- Spermine leads to [Cellular Proliferation] (dashed line)
- Spermine inhibits pyruvate:AMD1 complex
- Ornithine is converted to Putrescine + Carbon dioxide (catalysed by ODC1)
- Putrescine stimulates AMD1
- MTRR leads to Cobalamin:MTR:Zinc complex
- Choline is converted to Betaine (catalysed by FAD:CHDH complex)
- 5-Methylthioribulose 1-phosphate is converted to 5-(methylthio)-2,3- Dioxopentyl phosphate + Water (catalysed by Zinc:APIP complex)
- 5-(methylthio)-2,3- Dioxopentyl phosphate + Water is converted to 1,2-Dihydroxy-3-keto- 5-methylthiopentene + Phosphoric acid (catalysed by ENOPH1:Magnesium complex)
- 1,2-Dihydroxy-3-keto- 5-methylthiopentene + Oxygen is converted to 2-Oxo-4- methylthiobutanoic acid + Formic acid (catalysed by Iron:ADI1 complex)
- 1,2-Dihydroxy-3-keto- 5-methylthiopentene + Oxygen is converted to 3-Methylthiopropionic acid + Formic acid + Carbon monoxide (catalysed by Nickel:ADI1 complex)
- 2-Oxo-4- methylthiobutanoic acid + L-Glutamic acid is converted to L-Methionine + Oxoglutaric acid (catalysed by TAT:Pyridoxal 5'-phosphate complex)
- L-Methionine + Oxygen + Water + Hydrogen peroxide is converted to 2-Oxo-4- methylthiobutanoic acid + Ammonia (catalysed by FAD:IL4I1 complex)
- L-Methionine -- L-Methionine
- L-Methionine + Water + ATP is converted to S-Adenosylmethionine + Diphosphate + Phosphate (catalysed by magnesium:potassium:MAT1A complex)
- L-Methionine + ATP + Water is converted to S-Adenosylmethionine + Diphosphate + Phosphate (catalysed by MAT2A:MAT2B:Potassium complex)
- L-Methionine <-> Protein-bound Methionine (dashed line)
- L-Methionine + Water + Thioredoxin disulfide is converted to Methionine sulfoxide + Thioredoxin (dashed line)
- Protein-bound Methionine + Thioredoxin disulfide + Water is converted to Protein-bound Methionine sulfoxide + Thioredoxin (dashed line)
- Protein-bound Methionine sulfoxide is converted to Protein-bound Methionine + Thioredoxin disulfide + Water (with Thioredoxin; catalysed by (MSRA, MSRB2, MSRB3))
- Methionine sulfoxide is converted to L-Methionine + Thioredoxin disulfide + Water (with Thioredoxin; catalysed by (MSRA, MSRB2, MSRB3))
- S-Adenosylmethionine is converted to S-Adenosylmethioninamine + Carbon dioxide (catalysed by pyruvate:AMD1 complex)
- S-Adenosylmethionine is converted to S-Adenosylhomocysteine (also taking part, side not shown in the drawing: Metabolite, Methylated Metabolite; catalysed by Methyltranferases)
- S-Adenosylmethioninamine + Putrescine is converted to 5'-Methylthioadenosine + Spermidine (catalysed by SRM)
- S-Adenosylmethioninamine + Spermidine is converted to 5'-Methylthioadenosine + Spermine (catalysed by SMS)
- 5'-Methylthioadenosine + Phosphate is converted to 5-Methylthioribose 1-phosphate + Adenine (catalysed by MTAP)
- 5-Methylthioribose 1-phosphate is converted to 5-Methylthioribulose 1-phosphate (catalysed by MRI1)
- S-Adenosylhomocysteine inhibits Methyltranferases
- S-Adenosylhomocysteine + Water <=> Homocysteine + Adenosine (catalysed by AHCY:NAD complex)
- Homocysteine + Betaine is converted to L-Methionine + Dimethylglycine (catalysed by Zinc:BHMT complex)
- Homocysteine + 5-Methyltetrahydrofolic acid is converted to L-Methionine + Tetrahydrofolic acid (catalysed by Cobalamin:MTR:Zinc complex)

Also drawn, without a connecting line: cobalt(2+) ion; magnesium

Members (23): MTRR, MAT2A, MAT2B, AHCY, MTR, BHMT, CHDH, MSRA, MSRB2, MSRB3, Thioredoxin, AMD1, TAT, IL4I1, ODC1, SRM, SMS, MTAP, MRI1, APIP, ADI1, ENOPH1, MAT1A

Compounds: FAD (HMDB0001248), magnesium (CHEBI:25107), Methylated Metabolite, Dimethylglycine (HMDB0000092), potassium (CHEBI:29103), Metabolite, S-Adenosylmethionine (HMDB0001185), L-Methionine (HMDB0000696), S-Adenosylhomocysteine (HMDB0000939), Homocysteine (HMDB0000742), NAD (HMDB0000902), Cobalamin (HMDB0002174), Zinc (HMDB0015532), Choline (HMDB0000097), Betaine (HMDB0000043), Adenosine (HMDB0000050), Water (HMDB0002111), ATP (HMDB0000538), Diphosphate (CHEBI:18361), Phosphate (HMDB0001429), 5-Methyltetrahydrofolic acid (HMDB0001396), Tetrahydrofolic acid (HMDB0001846), Methionine sulfoxide (HMDB0002005), Protein-bound Methionine sulfoxide, Protein-bound Methionine, Thioredoxin disulfide (CHEBI:18191), S-Adenosylmethioninamine (HMDB0000988), 2-Oxo-4- methylthiobutanoic acid (HMDB0001553), pyruvate (CHEBI:15361), Carbon dioxide (HMDB0001967), Pyridoxal 5'-phosphate (HMDB0001491), Oxoglutaric acid (HMDB0000208), L-Glutamic acid (HMDB0000148), Ammonia (HMDB0000051), Hydrogen peroxide (HMDB0003125), Oxygen (HMDB0001377), 1,2-Dihydroxy-3-keto- 5-methylthiopentene (HMDB0012134), 5-(methylthio)-2,3- Dioxopentyl phosphate (HMDB0059620), 5-Methylthioribulose 1-phosphate (HMDB0001299), 5'-Methylthioadenosine (HMDB0001173), 5-Methylthioribose 1-phosphate (HMDB0000963), Ornithine (HMDB0000214), Putrescine (HMDB0001414), Spermidine (HMDB0001257), Spermine (HMDB0001256), Adenine (HMDB0000034), Iron (HMDB0000692), Formic acid (HMDB0000142), Magnesium (HMDB0000547), Phosphoric acid (HMDB0002142), 3-Methylthiopropionic acid (HMDB0001527), Carbon monoxide (HMDB0001361), Nickel (HMDB0002457), Potassium (CHEBI:29103), cobalt(2+) ion (CHEBI:48828)

Pathway name: Methionine de novo and salvage pathway
Sus scrofa pathway, WikiPathways WP3580
This pathway was inferred from Homo sapiens pathway WP3580.gpml (WP3580_r137971) with a 88.0% conversion rate.
Classified as: classic metabolic pathway; methionine biosynthetic pathway

Methionine is an essential amino acid, which animals cannot synthesize. In bacteria and plants, methionine is synthesized from aspartate [MD:M00017]. S-Adenosylmethionine (SAM), synthesized from methionine and ATP, is a methyl group donor in many important transfer reactions including DNA methylation for regulation of gene expression. SAM may also be used to regenerate methionine in the methionine salvage pathway 

Pathway adapted from KEGG.

Proteins on this pathway have targeted assays available via the CPTAC Assay Portal.

Linked pathways: Cellular Proliferation
Diagram labels: Methionine Salvage Pathway; Polyamine Biosynthesis; Free/Protein Methionine Equilibrium; Protein synthesis; ROS; Protein-bound methionine; DNA, RNA & Protein Methylation; Folic Acid Cycle; Methionine De Novo Pathway
References:
- Alvarez L et al. (1993) Characterization of a full-length cDNA encoding human liver S-adenosylmethionine synthetase: tissue-specific gene expression and mRNA levels in hepatopathies. Biochem J. PMID 8393662
- Cysteine and methionine metabolism https://www.kegg.jp/dbget-bin/www_bget?pathway+map00270. KEGG Pathway map00270